AGORA2 Serratia fonticola GS2: Folate metabolism
Organism: Serratia fonticola GS2
21 reactions and 17 genes.

1. 4-amino-4-deoxychorismate synthase, EC 2.6.1.85
   chorismate + L-glutamine => 4-amino-4-deoxychorismate + L-glutamate  (cytosol)
   Genes: Serratia_fonticola_GS2__.RAST.CDS.998 or Serratia_fonticola_GS2__.RAST.CDS.3728 or Serratia_fonticola_GS2__.RAST.CDS.4006

2. 4-aminobenzoate synthase, EC 4.1.3.38
   4-amino-4-deoxychorismate => 4-Aminobenzoate + H+ + Pyruvate  (cytosol)
   Genes: Serratia_fonticola_GS2__.RAST.CDS.3032

3. dihydropteroate synthase, EC 2.5.1.15
   2-Amino-4-hydroxy-6-hydroxymethyl-7,8-dihydropteridine + 4-Aminobenzoate => Dihydropteroate + H2O  (cytosol)
   Genes: Serratia_fonticola_GS2__.RAST.CDS.1217

4. dihydrofolate synthase, EC 6.3.2.12
   ATP + Dihydropteroate + L-glutamate => ADP + 7,8-Dihydrofolate + H+ + phosphate  (cytosol)
   Genes: Serratia_fonticola_GS2__.RAST.CDS.4565 and Serratia_fonticola_GS2__.RAST.CDS.4565

5. dihydrofolate reductase, EC 1.5.1.3
   7,8-Dihydrofolate + NADP+ <=> Folate + NADPH  (cytosol)
   Genes: Serratia_fonticola_GS2__.RAST.CDS.3629 or (Serratia_fonticola_GS2__.RAST.CDS.1525 or Serratia_fonticola_GS2__.RAST.CDS.3506)

6. Dihydrofolate Reductase, EC 1.5.1.3
   7,8-Dihydrofolate + H+ + NADPH <=> NADP+ + 5,6,7,8-Tetrahydrofolate  (cytosol)
   Genes: Serratia_fonticola_GS2__.RAST.CDS.3629 or (Serratia_fonticola_GS2__.RAST.CDS.3506 or Serratia_fonticola_GS2__.RAST.CDS.1525)

7. TetrahydrofolateL-glutamate gamma-ligase (ADP-forming), EC 6.3.2.17
   ATP + L-glutamate + 5,6,7,8-Tetrahydrofolate => ADP + H+ + phosphate + Tetrahydrofolyl-[Glu](2)  (cytosol)
   Genes: Serratia_fonticola_GS2__.RAST.CDS.4565 and Serratia_fonticola_GS2__.RAST.CDS.4565

8. dihydropteroate synthase, EC 2.5.1.15
   2-Amino-4-hydroxy-6-hydroxymethyl-7,8-dihydropteridine diphosphate + 4-Aminobenzoate => Dihydropteroate + Diphosphate  (cytosol)
   Genes: Serratia_fonticola_GS2__.RAST.CDS.1217

9. Folylpolyglutamate Synthetase (10Fthf), EC 6.3.2.17
   10-Formyltetrahydrofolate + ATP + 4 L-glutamate => 10-formyltetrahydrofolate-[Glu](5) + ADP + 3 H2O + H+ + phosphate  (cytosol)
   Genes: Serratia_fonticola_GS2__.RAST.CDS.4565 and Serratia_fonticola_GS2__.RAST.CDS.4565

10. alkaline phosphatase (Dihydroneopterin), EC 3.1.3.1
   7,8-dihydroneopterin 3-triphosphate(4-) + 3 H2O => Dihydroneopterin + 2 H+ + 3 phosphate  (cytosol)
   Genes: Serratia_fonticola_GS2__.RAST.CDS.2547

11. dihydroneopterin aldolase, EC 4.1.2.25
   Dihydroneopterin => 2-Amino-4-hydroxy-6-hydroxymethyl-7,8-dihydropteridine + glycolaldehyde  (cytosol)
   Genes: Serratia_fonticola_GS2__.RAST.CDS.5573

12. 2-amino-4-hydroxy-6-hydroxymethyldihydropteridine diphosphokinase, EC 2.7.6.3
   2-Amino-4-hydroxy-6-hydroxymethyl-7,8-dihydropteridine + ATP => 2-Amino-4-hydroxy-6-hydroxymethyl-7,8-dihydropteridine diphosphate + AMP + H+  (cytosol)
   Genes: Serratia_fonticola_GS2__.RAST.CDS.5352

13. 5-Formethyltetrahydrofolate Cyclo-Ligase, EC 6.3.3.2
   5-formyltetrahydrofolate(2-) + ATP => ADP + 5,10-Methenyltetrahydrofolate + phosphate  (cytosol)
   Genes: Serratia_fonticola_GS2__.RAST.CDS.5276

14. Methenyltetrahydrofolate Cyclohydrolase, EC 3.5.4.9
   H2O + 5,10-Methenyltetrahydrofolate <=> 10-Formyltetrahydrofolate + H+  (cytosol)
   Genes: Serratia_fonticola_GS2__.RAST.CDS.2124 and Serratia_fonticola_GS2__.RAST.CDS.2124

15. formyltetrahydrofolate deformylase, EC 3.5.1.10
   10-Formyltetrahydrofolate + H2O => Formate + H+ + 5,6,7,8-Tetrahydrofolate  (cytosol)
   Genes: Serratia_fonticola_GS2__.RAST.CDS.3778

16. Methylenetetrahydrofolate Dehydrogenase (NADP), EC 1.5.1.5
   5,10-Methylenetetrahydrofolate + NADP+ <=> 5,10-Methenyltetrahydrofolate + NADPH  (cytosol)
   Genes: Serratia_fonticola_GS2__.RAST.CDS.2124 and Serratia_fonticola_GS2__.RAST.CDS.2124

17. methylenetetrahydrofolate reductase NADPH2, EC 1.5.1.20
   5-Methyltetrahydrofolate + NADP+ <=> 2 H+ + 5,10-Methylenetetrahydrofolate + NADPH  (cytosol)
   Genes: Serratia_fonticola_GS2__.RAST.CDS.816

18. GTP 7, 8-8, 9-Dihydrolase, EC 3.5.4.16
   GTP + H2O => Formamidopyrimidine nucleoside triphosphate  (cytosol)
   Genes: Serratia_fonticola_GS2__.RAST.CDS.2569

19. Formamidopyrimidine Nucleoside Triphosphate 7, 8-8, 9-Dihydrolase, EC 3.5.4.16
   Formamidopyrimidine nucleoside triphosphate + H2O => 2,5-Diaminopyrimidine nucleoside triphosphate + Formate + H+  (cytosol)
   Genes: Serratia_fonticola_GS2__.RAST.CDS.2569

20. GTP 7, 8-8, 9-Dihydrolase, EC 3.5.4.16
   2,5-Diaminopyrimidine nucleoside triphosphate => 2,5-Diamino-6-(5-triphosphoryl-3,4-trihydroxy-2-oxopentyl)- amino-4-oxopyrimidine  (cytosol)
   Genes: Serratia_fonticola_GS2__.RAST.CDS.2569

21. 2-Amino-4-Hydroxy-6- (Erythro-1, 2, 3-Trihydroxypropyl) Dihydropteridine Triphosphate 7, 8-8, 9-Dihydrolase, EC 3.5.4.16
   7,8-dihydroneopterin 3-triphosphate(4-) + H2O => 2,5-Diamino-6-(5-triphosphoryl-3,4-trihydroxy-2-oxopentyl)- amino-4-oxopyrimidine  (cytosol)
   Genes: Serratia_fonticola_GS2__.RAST.CDS.2569